Protein ubiquitination in Decorospora gaudefroyi

Class: Protein modification. Proteins placed by automatic annotation (unreviewed entries).

Other members. Genes: BDW02DRAFT_508881 (A0A6A5JY95), BDW02DRAFT_559308 (A0A6A5JYX2), BDW02DRAFT_574990 (A0A6A5K1B2), BDW02DRAFT_530921 (A0A6A5K2J6), BDW02DRAFT_593003 (A0A6A5K3L1), BDW02DRAFT_559627 (A0A6A5K6T9), BDW02DRAFT_602763 (A0A6A5K754), BDW02DRAFT_620376 (A0A6A5KCG0), BDW02DRAFT_469639 (A0A6A5KDG8), BDW02DRAFT_280086 (A0A6A5KJ82), BDW02DRAFT_301540 (A0A6A5KL29), BDW02DRAFT_564374 (A0A6A5KPA7), BDW02DRAFT_575731 (A0A6A5KSR7), BDW02DRAFT_492631 (A0A6A5KT75), BDW02DRAFT_565408 (A0A6A5KUE2), BDW02DRAFT_564438 (A0A6A5KWN1), BDW02DRAFT_486970 (A0A6A5KWX6)
